Organism: Sphagnum fallax
Source: SfallaxCyc enzyme list, placed on PMN pathways by enzyme name (computationally predicted pathway/genome database)

Reaction steps:
1. geranylgeranyl diphosphate => (-)-ent-copalyl diphosphate (EC 5.5.1.13)
   enzyme: ent-copalyl diphosphate synthase, encoded by Sphfalx03G011900, Sphfalx03G013700, Sphfalx03G014700, Sphfalx03G016600, Sphfalx03G057700
2. (-)-ent-copalyl diphosphate => diphosphate + ent-kaurene (EC 4.2.3.19)
   enzyme: ent-kaurene synthase, encoded by Sphfalx03G011900, Sphfalx03G013700, Sphfalx03G014700, Sphfalx03G016600, Sphfalx03G057700
3. H+ + ent-kaurene + dioxygen + NADPH => H2O + NADP+ + ent-kaurenol (EC 1.14.13.78)
   no enzyme is linked to this step in the database
4. ent-kaurenol + NADPH + H+ + dioxygen => ent-kaurenal + NADP+ + 2 H2O (EC 1.14.13.78)
   no enzyme is linked to this step in the database
5. ent-kaurenal + NADPH + dioxygen => ent-kaur-16-en-19-oate + NADP+ + H2O (EC 1.14.13.78)
   enzyme: ent-kaur-16-en-19-al oxidase, encoded by Sphfalx03G011800, Sphfalx03G012100, Sphfalx03G013900, Sphfalx03G014200, Sphfalx03G014500, Sphfalx03G015200, SphfalxU02700
6. H+ + ent-kaur-16-en-19-oate + dioxygen + NADPH => ent-7α-hydroxykaur-16-en-19-oate + H2O + NADP+ (EC 1.14.13.79)
   no enzyme is linked to this step in the database
7. ent-7α-hydroxykaur-16-en-19-oate + NADPH + H+ + dioxygen => gibberellin A12-aldehyde + NADP+ + 2 H2O (EC 1.14.13.79)
   no enzyme is linked to this step in the database
8. gibberellin A12-aldehyde + NADPH + dioxygen => gibberellin A12 + NADP+ + H2O (EC 1.14.13.79)
   no enzyme is linked to this step in the database

Genes (12): Sphfalx03G011900, Sphfalx03G013700, Sphfalx03G014700, Sphfalx03G016600, Sphfalx03G057700, Sphfalx03G011800, Sphfalx03G012100, Sphfalx03G013900, Sphfalx03G014200, Sphfalx03G014500, Sphfalx03G015200, SphfalxU02700

The pathway described above is: superpathway of gibberellin GA12 biosynthesis

Identifier: PWY-5053
Pathway class: Gibberellin and Gibberellin Precursor Biosynthesis
Sub-pathways: GA12 biosynthesis; ent-kaurene biosynthesis I
Linked pathways: geranylgeranyl diphosphate -> geranylgeranyl diphosphate biosynthesis
Evidence in the reference record: computational

Summary (from the reference record of this pathway):
Note: The existence of this superpathway in poplar has been computationally predicted. A preliminary review by a curator indicates that the pathway might be relevant in poplar. Most importantly, GA12, which is derived from ent-kaurene, and many of its downstream products have been detected in Populus species [PMID 10888850, 11941469, 11867101, 19228336] and the steps of GA12 biosynthesis appear to be conserved among higher plants [PMID 16236158]. In addition, there is evidence for the transcription of a putative ent-copalyl diphosphate synthase in Populus tremula [PMID 16236158]. Nevertheless, the existence of this pathway in poplar has not been experimentally verified. For more information on the pathway please refer to the corresponding PlantCyc pathway linked to this page and please refer to the component subpathways linked to this pathway.
